Cysteine biosynthesis in Methanocorpusculum labreanum Z

Genome GCF_000015765.1 (Euryarchaeota); 1 of 8 orthologous groups present.

- CysH, Phosphoadenylyl sulfate (PAPS) reductase (COG0175; EC 1.8.4.8): MLAB_RS02160 (WP_011832787.1, 472 aa), MLAB_RS05925 (WP_245525962.1, 923 aa)
  [thioredoxin]-disulfide + sulfite + adenosine 3',5'-bisphosphate + 2 H(+) = [thioredoxin]-dithiol + 3'-phosphoadenylyl sulfate
Not found in this genome: CysN (COG2895), MET3 (COG2046), CysC (COG0529), CysJ (COG0369), CysI (COG0155), CysE (COG1045), CysK (COG0031)
